Riboflavin metabolism - Peptoniphilus equinus
KEGG pathway pequ00740
Organism: Peptoniphilus equinus (Prokaryotes > Bacteria > other Bacillota > Peptoniphilus)
Projected from a reference pathway through KEGG orthologs, so not all of it need apply to this organism.
Class: Metabolism > Metabolism of cofactors and vitamins

Reactions:
- Riboflavin => FMN. ATP + Riboflavin <=> ADP + FMN (R00549, EC 2.7.1.26). Catalysed by riboflavin kinase / FMN adenylyltransferase: O6R05_03790.
- FMN => FAD. ATP + FMN <=> Diphosphate + FAD (R00161, EC 2.7.7.2). Catalysed by riboflavin kinase / FMN adenylyltransferase: O6R05_03790.
- Dimethylallyl diphosphate => Dimethylallyl phosphate. Dimethylallyl diphosphate + H2O <=> Dimethylallyl phosphate + Orthophosphate (R12896, EC 3.6.1.-). Catalysed by ADP-ribose diphosphatase: O6R05_03365.
